Organism: Parasitella parasitica. Proteins placed by automatic annotation (unreviewed entries).

Sub-pathway: L-homoserine from L-aspartate
Step 3 of 3: homoserine dehydrogenase (EC 1.1.1.3). Genes: PARPA_07997.1 scaffold 31073 (A0A0B7NEA6), PARPA_12022.1 scaffold 44831 (A0A0B7NQW2)
  L-homoserine + NADP(+) = L-aspartate 4-semialdehyde + NADPH + H(+) [RHEA:15761]

Sub-pathway: L-methionine from L-homocysteine (MetH route)
Step 1 of 1: methionine synthase (EC 2.1.1.13). Genes: PARPA_00427.1 scaffold 792 (A0A0B7MPY9)
  (6S)-5-methyl-5,6,7,8-tetrahydrofolate + L-homocysteine = (6S)-5,6,7,8-tetrahydrofolate + L-methionine [RHEA:11172]

Not placed at a step:
Other members. Genes: PARPA_05620.1 scaffold 18730 (A0A0B7N8I6)

Pathway: L-methionine biosynthesis via de novo pathway (amino-acid biosynthesis) in Parasitella parasitica.
